Organism: Pseudomonas deceptionensis. Proteins placed by automatic annotation (unreviewed entries).

Member. Genes: SAMN04489800_1986 (A0A1H5LAI4)
  apo-[peptidyl-carrier protein] + CoA = holo-[peptidyl-carrier protein] + adenosine 3',5'-bisphosphate + H(+) [RHEA:46228]
  apo-[aryl-carrier protein] + CoA = holo-[aryl-carrier protein] + adenosine 3',5'-bisphosphate + H(+) [RHEA:48404]

Pathway: enterobactin biosynthesis (siderophore biosynthesis) in Pseudomonas deceptionensis.
